# Flagellar assembly - Xanthomonas euvesicatoria pv. citrumelo F1
KEGG pathway xax02040
Organism: Xanthomonas euvesicatoria pv. citrumelo F1 (Prokaryotes > Bacteria > other Gammaproteobacteria > Xanthomonas)
Genes are placed on KEGG's reference pathway by orthology. The organism may not use every step.
Class: Cellular Processes > Cell motility

## Genes
- fliE (XACM_1977): flagellar hook-basal body complex protein FliE [K02408]
- fliF (XACM_1976): flagellar MS-ring protein [K02409]
- fliG (XACM_1975): flagellar motor switch protein FliG [K02410]
- fliH (XACM_1974): flagellar biosynthesis/type III secretory pathway protein FliH [K02411]
- fliI (XACM_1973): flagellar biosynthesis/type III secretory pathway ATPase FliI [K02412; EC 7.4.2.8]
- fliJ (XACM_1972): flagellar biosynthesis chaperone FliJ [K02413]
- fliL (XACM_1970): flagellar basal body-associated protein FliL [K02415]
- fliM (XACM_1969): flagellar motor switch protein FliM [K02416]
- fliN (XACM_1968): flagellar motor switch/type III secretory pathway protein FliN [K02417]
- fliO (XACM_1967): flagellar biogenesis protein FliO [K02418]
- fliP (XACM_1966): flagellar biosynthesis protein FliP [K02419]
- fliQ (XACM_1964): flagellar biosynthesis pathway component FliQ [K02420]
- fliR (XACM_1963): flagellar biosynthesis pathway component FliR [K02421]
- flhA (XACM_1957): flagellar biosynthesis protein FlhA [K02400]
- flhB (XACM_1958): flagellar biosynthesis protein FlhB [K02401]
- flgA (XACM_2013): flagellar basal body P-ring biosynthesis protein FlgA [K02386]
- flgB (XACM_2011): flagellar basal body rod protein FlgB [K02387]
- flgC (XACM_2010): flagellar basal body rod protein FlgC [K02388]
- flgD (XACM_2009): flagellar basal body rod modification protein [K02389]
- flgE (XACM_2008): flagellar hook protein FlgE [K02390]
- flgF (XACM_2007): flagellar basal body rod protein FlgF [K02391]
- flgG (XACM_2005): flagellar basal body rod protein FlgG [K02392]
- flgH (XACM_2004): flagellar basal body L-ring protein [K02393]
- flgI (XACM_2003): flagellar basal body P-ring protein [K02394]
- flgJ (XACM_2002): flagellar rod assembly protein/muramidase FlgJ [K02395]
- flgK (XACM_2001): flagellar hook-associated protein FlgK [K02396]
- flgL (XACM_2000): flagellar hook-associated protein FlgL [K02397]
- fliC (XACM_1999): flagellin [K02406]
- fliD (XACM_1998): flagellar capping protein [K02407]
- fliS (XACM_1997): flagellin-specific chaperone FliS [K02422]
- motC (XACM_1940): flagellar motor protein [K02556]
- motA2 (XACM_3591): flagellar motor protein MotA [K02556]
- motB (XACM_1939): flagellar motor protein [K02557]
- motB (XACM_3592): flagellar motor protein MotB [K02557]
- flgM (XACM_2014): negative regulator of flagellin synthesis [K02398]
- rpoD (XACM_3688): RNA polymerase sigma factor RpoD [K03086]
- fleQ (XACM_1991): flagellar sigma-54 dependent transcriptional activator FleQ [K10941]
- rpoN (XACM_1993): RNA polymerase sigma-54 factor [K03092]
- rpoN2 (XACM_2904): RNA polymerase factor sigma-54 [K03092]
- fliA (XACM_1954): RNA polymerase sigma factor for flagellar operon FliA [K02405]
